A KEGG organism pathway
Organism: Oceanobacillus zhaokaii (Prokaryotes > Bacteria > Bacilli > Oceanobacillus)
Genes are placed on KEGG's reference pathway by orthology. The organism may not use every step.

[Reactions]
- Malonyl-CoA + Acyl-carrier protein => Malonyl-[acyl-carrier protein]. Malonyl-CoA + Acyl-carrier protein <=> CoA + Malonyl-[acyl-carrier protein] (R01626, EC 2.3.1.39). Catalysed by [acyl-carrier-protein] S-malonyltransferase: fabD (CUC15_09000).
- Apo-[acyl-carrier protein] => Acyl-carrier protein. CoA + Apo-[acyl-carrier protein] <=> Adenosine 3',5'-bisphosphate + Acyl-carrier protein (R01625, EC 2.7.8.7). Catalysed by holo-[acyl-carrier protein] synthase: CUC15_03145.

[Other genes on the map]
- CUC15_09010: acyl carrier protein [K02078]

The pathway described above: Mycolic acid biosynthesis - Oceanobacillus zhaokaii
KEGG pathway ocn00074
Class: Metabolism > Lipid metabolism
